Mineral absorption - Bos indicus (zebu cattle)
KEGG pathway biu04978
Organism: Bos indicus (zebu cattle) (Eukaryotes > Animals > Mammals > Artiodactyla)
Genes are placed on KEGG's reference pathway by orthology. The organism may not use every step.
Class: Organismal Systems > Digestive system

Interactions and regulation (reference wiring, genes placed by orthology):
  Calcitriol binds VDR.
  VDR induces expression of SLC34A2/SLC34A1, TRPV6, ATP2B3 group (ATP2B3, ATP2B1, ATP2B4, ATP2B2) and SLC8A3/SLC8A1/SLC8A2.
  Copper binds 109572871 [MT1_2] group (109572871 [MT1_2], 109572872 [MT1_2], 109572873 [MT1_2], 109573015 [MT1_2]).
  109572871 [MT1_2] group binds Zinc cation.
  SLC40A1/109565629 [SLC40A1] binds HEPHL1.
  Fe3+ binds TF.
  Copper binds ATOX1.

Genes:
  HMOX1 (109559493): heme oxygenase 1 [K00510; EC 1.14.14.18]
  FTH1 (109554491): ferritin heavy chain [K00522; EC 1.16.3.1]
  FXYD2 (109569778): sodium/potassium-transporting ATPase subunit gamma isoform X1 [K01538]
  ATP1A1 (109555876): sodium/potassium-transporting ATPase subunit alpha-1 [K01539; EC 7.2.2.13]
  ATP1A3 (109571737): LOW QUALITY PROTEIN: sodium/potassium-transporting ATPase subunit alpha-3 [K01539; EC 7.2.2.13]
  ATP1A4 (109578704): sodium/potassium-transporting ATPase subunit alpha-4 [K01539; EC 7.2.2.13]
  109578722: sodium/potassium-transporting ATPase subunit alpha-2 [K01539; EC 7.2.2.13]
  ATP1B4 (109555144): protein ATP1B4 isoform X1 [K01540]
  ATP1B3 (109559642): sodium/potassium-transporting ATPase subunit beta-3 [K01540]
  ATP1B1 (109570324): sodium/potassium-transporting ATPase subunit beta-1 [K01540]
  ATP1B2 (109574423): sodium/potassium-transporting ATPase subunit beta-2 [K01540]
  TRPV6 (109557742): transient receptor potential cation channel subfamily V member 6 [K04975]
  TRPM6 (109562963): transient receptor potential cation channel subfamily M member 6 [K04981; EC 2.7.11.1]
  TRPM7 (109565130): transient receptor potential cation channel subfamily M member 7 isoform X1 [K04982; EC 2.7.11.1]
  CLCN2 (109557371): chloride channel protein 2 [K05011]
  SLC6A19 (109574754): sodium-dependent neutral amino acid transporter B(0)AT1 [K05334]
  SLC8A3 (109565298): sodium/calcium exchanger 3 isoform X1 [K05849]
  SLC8A1 (109566012): sodium/calcium exchanger 1 isoform X1 [K05849]
  SLC8A2 (109572570): sodium/calcium exchanger 2 [K05849]
  ATP2B3 (109555546): plasma membrane calcium-transporting ATPase 3 [K05850; EC 7.2.2.10]
  ATP2B1 (109558967): plasma membrane calcium-transporting ATPase 1 isoform X1 [K05850; EC 7.2.2.10]
  ATP2B4 (109570406): plasma membrane calcium-transporting ATPase 4 isoform X1 [K05850; EC 7.2.2.10]
  ATP2B2 (109576121): plasma membrane calcium-transporting ATPase 2 isoform X1 [K05850; EC 7.2.2.10]
  ATOX1 (109562227): copper chaperone [K07213]
  CYBRD1 (109566515): cytochrome b reductase 1 [K08370; EC 7.2.1.3]
  VDR (109559171): vitamin D3 receptor [K08539]
  SLC9A3 (109575090): sodium/hydrogen exchanger 3 [K12040]
  FTL (109571972): ferritin light chain [K13625]
  FTL (109572215): ferritin light chain [K13625]
  109577299: ferritin light chain [K13625]
  SLC26A3 (109557390): solute carrier family 26 (chloride anion exchanger), member 3 [K14078]
  109570972: sodium/glucose cotransporter 1-like [K14158]
  SLC5A1 (109571150): sodium/glucose cotransporter 1 [K14158]
  SLC46A1 (109574229): MFS transporter, PCFT/HCP family, solute carrier family 46 (folate transporter), member 1 [K14613]
  SLC34A2 (109560378): sodium-dependent phosphate transport protein 2B isoform X1 [K14683]
  SLC34A1 (109561229): LOW QUALITY PROTEIN: sodium-dependent phosphate transport protein 2A [K14683]
  SLC40A1 (109565618): solute carrier family 40 (iron-regulated transporter), member 1 [K14685]
  109565629: solute carrier family 40 (iron-regulated transporter), member 1 [K14685]
  SLC31A1 (109563359): solute carrier family 31 (copper transporter), member 1 [K14686]
  SLC30A1 (109570556): solute carrier family 30 (zinc transporter), member 1 [K14688]
  109576436: solute carrier family 26 member 6-like isoform X1 [K14704]
  SLC26A9 (109570665): solute carrier family 26 (sulfate anion transporter), member 9 [K14706]
  SLC39A4 (109571541): zinc transporter ZIP4 [K14710]
  HEPHL1 (109554725): hephaestin-like protein 1 [K14735; EC 1.16.3.1]
  TF (109560217): serotransferrin isoform X1 [K14736]
  STEAP1 (109557519): metalloreductase STEAP1 [K14737; EC 1.16.1.-]
  STEAP1 (109557911): metalloreductase STEAP1 [K14737; EC 1.16.1.-]
  STEAP2 (109557520): metalloreductase STEAP2 [K14738; EC 1.16.1.-]
  109572871: metallothionein-1B-like [K14739]
  109572872: metallothionein-1C [K14739]
  109572873: metallothionein-2 [K14739]
  109573015: keratin-associated protein 5-2-like [K14739]
  ATP7B (109566747): copper-transporting ATPase 2 [K17686; EC 7.2.2.8]
  109558353: natural resistance-associated macrophage protein 2-like [K21398]
  SLC11A2 (109559099): natural resistance-associated macrophage protein 2 isoform X1 [K21398]
  109559101: LOW QUALITY PROTEIN: natural resistance-associated macrophage protein 2-like [K21398]
  HMOX2 (109578491): heme oxygenase 2 [K21418; EC 1.14.14.18]
